MapMan bin: Protein modification > phosphorylation > CMGC protein kinase superfamily > protein kinase (STN)
Species: Utricularia gibba
Database: MapMan bin assignment (PLAZA 5.0)
Identifier: 18.4.3.8
Parent bin: Protein modification > phosphorylation > CMGC protein kinase superfamily

Genes assigned to this bin (2):
- unitig_22.g6614
- unitig_52.g17148
